Organism: Pengzhenrongella sicca. Proteins placed by automatic annotation (unreviewed entries).

Sub-pathway: L-serine from 3-phospho-D-glycerate
Step 1 of 3: phosphoglycerate dehydrogenase (EC 1.1.1.95); 2-oxoglutarate reductase (EC 1.1.1.399). Genes: serA (J4E96_06665, A0A8A4ZGW7)
  (2R)-3-phosphoglycerate + NAD(+) = 3-phosphooxypyruvate + NADH + H(+) [RHEA:12641]
  (R)-2-hydroxyglutarate + NAD(+) = 2-oxoglutarate + NADH + H(+) [RHEA:49612]
Step 2 of 3: phosphoserine transaminase (EC 2.6.1.52). Genes: J4E96_16925 (A0A8A4ZM66)
  O-phospho-L-serine + 2-oxoglutarate = 3-phosphooxypyruvate + L-glutamate [RHEA:14329]
  4-(phosphooxy)-L-threonine + 2-oxoglutarate = (R)-3-hydroxy-2-oxo-4-phosphooxybutanoate + L-glutamate [RHEA:16573]
Step 3 of 3: phosphoserine phosphatase (EC 3.1.3.3). Genes: serB (J4E96_07280, A0A8A4ZK99)
  O-phospho-L-serine + H2O = L-serine + phosphate [RHEA:21208]
  O-phospho-D-serine + H2O = D-serine + phosphate [RHEA:24873]

Pathway: L-serine biosynthesis (amino-acid biosynthesis) in Pengzhenrongella sicca.
